# DCAR_006433 targets

Organism: Daucus carota
Source: PlantRegMap
Method: promoter scan with the factor's binding motif, no further support

Genes with the motif in their promoter (478):
DCAR_000454, DCAR_000664, DCAR_000686, DCAR_000883, DCAR_000924, DCAR_000929, DCAR_000954, DCAR_001156, DCAR_001198, DCAR_001223, DCAR_001251, DCAR_001334, DCAR_001377, DCAR_001415, DCAR_001481, DCAR_001553, DCAR_001574, DCAR_001601, DCAR_001620, DCAR_001734, DCAR_001748, DCAR_002132, DCAR_002154, DCAR_002198, DCAR_002270,
DCAR_002277, DCAR_002336, DCAR_002346, DCAR_002425, DCAR_002577, DCAR_002659, DCAR_002664, DCAR_002687, DCAR_002691, DCAR_002924, DCAR_003068, DCAR_003145, DCAR_003266, DCAR_003280, DCAR_003339, DCAR_003361, DCAR_003411, DCAR_003439, DCAR_003498, DCAR_003525, DCAR_003665, DCAR_003700, DCAR_003733, DCAR_003780, DCAR_003950,
DCAR_004091, DCAR_004107, DCAR_004170, DCAR_004212, DCAR_004311, DCAR_004318, DCAR_004490, DCAR_004536, DCAR_004589, DCAR_004710, DCAR_004745, DCAR_004787, DCAR_004980, DCAR_004987, DCAR_005198, DCAR_005211, DCAR_005345, DCAR_005369, DCAR_005432, DCAR_005476, DCAR_005505, DCAR_005571, DCAR_005698, DCAR_005705, DCAR_005766,
DCAR_005852, DCAR_005853, DCAR_005954, DCAR_005981, DCAR_006012, DCAR_006034, DCAR_006036, DCAR_006058, DCAR_006093, DCAR_006130, DCAR_006220, DCAR_006265, DCAR_006285, DCAR_006310, DCAR_006396, DCAR_006405, DCAR_006419, DCAR_006507, DCAR_006595, DCAR_006620, DCAR_006668, DCAR_006768, DCAR_006770, DCAR_006865, DCAR_007080,
DCAR_007221, DCAR_007246, DCAR_007258, DCAR_007277, DCAR_007279, DCAR_007308, DCAR_007492, DCAR_007560, DCAR_007609, DCAR_007635, DCAR_007647, DCAR_007652, DCAR_007670, DCAR_007679, DCAR_007731, DCAR_007749, DCAR_007818, DCAR_007909, DCAR_008071, DCAR_008113, DCAR_008126, DCAR_008277, DCAR_008328, DCAR_008468, DCAR_008647,
DCAR_008740, DCAR_008872, DCAR_008888, DCAR_009000, DCAR_009037, DCAR_009140, DCAR_009365, DCAR_009490, DCAR_009562, DCAR_009566, DCAR_009607, DCAR_009758, DCAR_009881, DCAR_010093, DCAR_010178, DCAR_010213, DCAR_010252, DCAR_010280, DCAR_010402, DCAR_010529, DCAR_010545, DCAR_010867, DCAR_010929, DCAR_011153, DCAR_011154,
DCAR_011187, DCAR_011233, DCAR_011256, DCAR_011280, DCAR_011321, DCAR_011404, DCAR_011515, DCAR_011527, DCAR_011529, DCAR_011750, DCAR_011781, DCAR_011803, DCAR_011804, DCAR_011816, DCAR_011831, DCAR_011936, DCAR_012021, DCAR_012269, DCAR_012321, DCAR_012334, DCAR_012367, DCAR_012389, DCAR_012425, DCAR_012461, DCAR_012606,
DCAR_012623, DCAR_012643, DCAR_012691, DCAR_012859, DCAR_012970, DCAR_013019, DCAR_013135, DCAR_013210, DCAR_013231, DCAR_013264, DCAR_013316, DCAR_013363, DCAR_013374, DCAR_013456, DCAR_013478, DCAR_013625, DCAR_013660, DCAR_013772, DCAR_013782, DCAR_014007, DCAR_014197, DCAR_014240, DCAR_014248, DCAR_014380, DCAR_014663,
DCAR_014668, DCAR_014812, DCAR_014951, DCAR_014952, DCAR_015044, DCAR_015104, DCAR_015183, DCAR_015184, DCAR_015413, DCAR_015415, DCAR_015416, DCAR_015450, DCAR_015581, DCAR_015630, DCAR_015641, DCAR_015698, DCAR_015709, DCAR_015775, DCAR_015917, DCAR_016042, DCAR_016070, DCAR_016133, DCAR_016169, DCAR_016196, DCAR_016217,
DCAR_016258, DCAR_016345, DCAR_016352, DCAR_016439, DCAR_016584, DCAR_016756, DCAR_016785, DCAR_016798, DCAR_017003, DCAR_017064, DCAR_017099, DCAR_017152, DCAR_017207, DCAR_017331, DCAR_017348, DCAR_017359, DCAR_017432, DCAR_017438, DCAR_017459, DCAR_017504, DCAR_017558, DCAR_017606, DCAR_017661, DCAR_017725, DCAR_017738,
DCAR_017739, DCAR_017759, DCAR_017892, DCAR_017968, DCAR_017971, DCAR_018037, DCAR_018122, DCAR_018134, DCAR_018135, DCAR_018330, DCAR_018340, DCAR_018358, DCAR_018429, DCAR_018462, DCAR_018484, DCAR_018485, DCAR_018498, DCAR_018526, DCAR_018541, DCAR_018542, DCAR_018552, DCAR_018601, DCAR_018672, DCAR_018729, DCAR_018816,
DCAR_018860, DCAR_018861, DCAR_018959, DCAR_018972, DCAR_019003, DCAR_019029, DCAR_019196, DCAR_019428, DCAR_019432, DCAR_019445, DCAR_019512, DCAR_019570, DCAR_019583, DCAR_019607, DCAR_019746, DCAR_019762, DCAR_019770, DCAR_019798, DCAR_019806, DCAR_019820, DCAR_019826, DCAR_019837, DCAR_019968, DCAR_019979, DCAR_020158,
DCAR_020349, DCAR_020404, DCAR_020446, DCAR_020468, DCAR_020603, DCAR_020637, DCAR_020782, DCAR_020826, DCAR_020908, DCAR_020950, DCAR_020957, DCAR_020983, DCAR_021034, DCAR_021084, DCAR_021117, DCAR_021217, DCAR_021358, DCAR_021449, DCAR_021471, DCAR_021508, DCAR_021527, DCAR_021549, DCAR_021635, DCAR_021702, DCAR_021727,
DCAR_021839, DCAR_021876, DCAR_022066, DCAR_022070, DCAR_022143, DCAR_022172, DCAR_022436, DCAR_022459, DCAR_022523, DCAR_022552, DCAR_022554, DCAR_022658, DCAR_022659, DCAR_022768, DCAR_022827, DCAR_022832, DCAR_022853, DCAR_022898, DCAR_022917, DCAR_022937, DCAR_022983, DCAR_023010, DCAR_023145, DCAR_023187, DCAR_023199,
DCAR_023204, DCAR_023210, DCAR_023239, DCAR_023250, DCAR_023264, DCAR_023284, DCAR_023316, DCAR_023387, DCAR_023482, DCAR_023544, DCAR_023627, DCAR_023663, DCAR_023697, DCAR_023812, DCAR_023842, DCAR_023853, DCAR_024003, DCAR_024048, DCAR_024069, DCAR_024107, DCAR_024269, DCAR_024389, DCAR_024616, DCAR_024781, DCAR_024818,
DCAR_024913, DCAR_025080, DCAR_025099, DCAR_025134, DCAR_025160, DCAR_025186, DCAR_025205, DCAR_025275, DCAR_025355, DCAR_025371, DCAR_025385, DCAR_025423, DCAR_025471, DCAR_025525, DCAR_025558, DCAR_025564, DCAR_025575, DCAR_025752, DCAR_025817, DCAR_025824, DCAR_025856, DCAR_026012, DCAR_026093, DCAR_026157, DCAR_026273,
DCAR_026347, DCAR_026392, DCAR_026476, DCAR_026516, DCAR_026594, DCAR_026807, DCAR_026879, DCAR_026942, DCAR_026951, DCAR_026955, DCAR_027075, DCAR_027125, DCAR_027154, DCAR_027215, DCAR_027250, DCAR_027461, DCAR_027572, DCAR_027650, DCAR_027860, DCAR_027868, DCAR_027902, DCAR_027903, DCAR_027937, DCAR_027938, DCAR_028110,
DCAR_028133, DCAR_028211, DCAR_028361, DCAR_028441, DCAR_028505, DCAR_028566, DCAR_028782, DCAR_028855, DCAR_028888, DCAR_028929, DCAR_028930, DCAR_028982, DCAR_028987, DCAR_028988, DCAR_029014, DCAR_029026, DCAR_029178, DCAR_029214, DCAR_029216, DCAR_029429, DCAR_029563, DCAR_029579, DCAR_029673, DCAR_029762, DCAR_029921,
DCAR_030288, DCAR_030328, DCAR_030461, DCAR_030511, DCAR_030517, DCAR_030714, DCAR_030730, DCAR_030752, DCAR_030932, DCAR_031067, DCAR_031106, DCAR_031119, DCAR_031134, DCAR_031185, DCAR_031204, DCAR_031328, DCAR_031487, DCAR_031505, DCAR_031590, DCAR_031739, DCAR_031848, DCAR_031863, DCAR_031908, DCAR_031958, DCAR_032259,
DCAR_032270, DCAR_032322, DCAR_032526
